UDP-alpha-D-glucuronate biosynthesis in Litorivicinus lipolyticus

Class: Nucleotide-sugar biosynthesis. Proteins placed by automatic annotation (unreviewed entries).

Sub-pathway: UDP-alpha-D-glucuronate from UDP-alpha-D-glucose
Step 1 of 1: UDP-glucose 6-dehydrogenase (EC 1.1.1.22). Genes: GH975_00330 (A0A5Q2QA49)
  UDP-alpha-D-glucose + 2 NAD(+) + H2O = UDP-alpha-D-glucuronate + 2 NADH + 3 H(+) [RHEA:23596]
